Peptidoglycan recycling in Rhizocola hellebori

Class: Cell wall biogenesis. Proteins placed by automatic annotation (unreviewed entries).

Member: anhydro-N-acetylmuramic acid kinase (EC 2.7.1.170). Genes: anmK (Rhe02_97790, A0A8J3VMI7)
  1,6-anhydro-N-acetyl-beta-muramate + ATP + H2O = N-acetyl-D-muramate 6-phosphate + ADP + H(+) [RHEA:24952]
